Receptor: HJV
Organism: Canis lupus familiaris

Ligands in cell-cell communication lists:
BMP2: listed by ConnectomeDB2025; inferred from the human pair; PMID 18287331, 23029472
BMP4: listed by ConnectomeDB2025; inferred from the human pair; PMID 18326817, 23029472
BMP5: listed by ConnectomeDB2025; inferred from the human pair; PMID 23029472
BMP6: listed by ConnectomeDB2025; inferred from the human pair; PMID 23029472
BMP7 (Bone morphogenetic protein 7 (Fragment)): listed by ConnectomeDB2025; inferred from the human pair; PMID 23029472
TMPRSS6: listed by ConnectomeDB2025; inferred from the human pair; PMID 18976966